# Mycetocola saprophilus CM-01

Carbohydrate-active enzymes of this genome, by CAZy family (locus or protein name [GenBank protein]).
Taxonomy ID: 76636
Lineage: cellular organisms; Bacteria; Bacillati; Actinomycetota; Actinomycetes; Micrococcales; Microbacteriaceae; Mycetocola
Glycoside Hydrolases (GH) in 32 proteins; GlycosylTransferases (GT) in 27 proteins; Carbohydrate Esterases (CE) in 3 proteins; Carbohydrate-Binding Modules (CBM) in 11 proteins

GH1 (2): MSACM01_15640 [BFZ67115.1]; MSACM01_06400 [BFZ66191.1]
GH2 (1): MSACM01_16150 [BFZ67166.1]
GH3 (7): MSACM01_25320 [BFZ68083.1]; MSACM01_00810 [BFZ65632.1]; MSACM01_17710 [BFZ67322.1]; MSACM01_27170 [BFZ68268.1]; MSACM01_25120 [BFZ68063.1]; MSACM01_08740 [BFZ66425.1]; MSACM01_11090 [BFZ66660.1]
GH4 (1): MSACM01_11590 [BFZ66710.1]
GH9 (2): MSACM01_01110 [BFZ65662.1]; MSACM01_01080 [BFZ65659.1]
GH13 (4): MSACM01_13810 (TreS) [BFZ66932.1]; MSACM01_22440 [BFZ67795.1]; MSACM01_24860 [BFZ68037.1]; MSACM01_27290 [BFZ68280.1]
GH20 (2): MSACM01_11150 [BFZ66666.1]; MSACM01_26900 [BFZ68241.1]
GH27+CBM51 (1): MSACM01_08670 [BFZ66418.1]
GH36 (2): MSACM01_09340 [BFZ66485.1]; MSACM01_08650 [BFZ66416.1]
GH39 (1): MSACM01_16000 [BFZ67151.1]
GH46 (1): MSACM01_32150 [BFZ68766.1]
GH55 (1): MSACM01_15680 [BFZ67119.1]
GH97+CBM35+CBM35 (1): MSACM01_09350 [BFZ66486.1]
GH97+CBM51 (1): MSACM01_09330 [BFZ66484.1]
GH106 (1): MSACM01_31590 [BFZ68710.1]
GT2 (8): MSACM01_05990 [BFZ66150.1]; MSACM01_06160 [BFZ66167.1]; MSACM01_06130 [BFZ66164.1]; MSACM01_00720 [BFZ65623.1]; MSACM01_22110 [BFZ67762.1]; MSACM01_06140 [BFZ66165.1]; MSACM01_22130 [BFZ67764.1]; MSACM01_26730 [BFZ68224.1]
GT2+GTnc (1): MSACM01_06070 [BFZ66158.1]
GT4 (6): MSACM01_24720 [BFZ68023.1]; MSACM01_06150 [BFZ66166.1]; MSACM01_06060 [BFZ66157.1]; MSACM01_05940 (fragment) [BFZ66145.1]; MSACM01_16290 [BFZ67180.1]; MSACM01_17450 [BFZ67296.1]
GT20 (1): MSACM01_21610 [BFZ67712.1]
GT28 (1): MSACM01_12960 (MurG) [BFZ66847.1]
GT39 (1): MSACM01_24190 [BFZ67970.1]
GT51 (1): MSACM01_04780 [BFZ66029.1]
GT83 (1): MSACM01_00710 [BFZ65622.1]
GT119 (3): MSACM01_29080 [BFZ68459.1]; MSACM01_12950 (FtsW) [BFZ66846.1]; MSACM01_00200 [BFZ65571.1]
GTnc (3): MSACM01_06220 [BFZ66173.1]; MSACM01_06050 [BFZ66156.1]; MSACM01_06030 [BFZ66154.1]
CE7 (1): MSACM01_10530 [BFZ66604.1]
CE9 (1): MSACM01_26560 (NagA) [BFZ68207.1]
CE14 (1): MSACM01_23340 (McA) [BFZ67885.1]
CBM13 (2): MSACM01_26930 [BFZ68244.1]; MSACM01_26910 [BFZ68242.1]
CBM32+CBM32+CBM32+GH16 (1): MSACM01_04970 [BFZ66048.1]
CBM32+GH92+CBM32 (1): MSACM01_01330 [BFZ65684.1]
CBM38+GH81+CBM32 (1): MSACM01_27730 [BFZ68324.1]
CBM38+GH81+CBM32+CBM32 (1): MSACM01_27740 [BFZ68325.1]